One subsystem of EMBL GEMs Methylophaga thiooxydans DMS010, a genome-scale metabolic model of Methylophaga thiooxydans DMS010: 9 reactions and 9 genes.
The model file names no subsystems; reactions are grouped by the subsystem or pathway that their identifiers have in BiGG, VMH, KEGG or MetaCyc, so a group may be only a fragment of its pathway.

- Nicotinamide adenine dinucleotide phosphate + D-Serine <-> 2-Aminomalonate semialdehyde + H+ + Nicotinamide adenine dinucleotide phosphate - reduced in the cytosol. D-serine dehydrogenase, encoded by WP_008290659.1.
- Nicotinamide adenine dinucleotide phosphate + L-Serine <-> 2-Aminomalonate semialdehyde + H+ + Nicotinamide adenine dinucleotide phosphate - reduced in the cytosol. L-serine dehydrogenase (EC 1.1.1.276), encoded by WP_008290075.1 or WP_008290659.1.
- ATP + (R)-Glycerate -> D-Glycerate 2-phosphate + ADP + H+ in the cytosol. Glycerate kinase (EC 2.7.1.31), no gene assigned.
- 3-Phospho-D-glycerate + Nicotinamide adenine dinucleotide -> 3-Phosphohydroxypyruvate + H+ + Nicotinamide adenine dinucleotide - reduced in the cytosol. Phosphoglycerate dehydrogenase (EC 1.1.1.95), encoded by WP_008290215.1.
- 3-Phosphohydroxypyruvate + L-Glutamate -> 2-Oxoglutarate + O-Phospho-L-serine in the cytosol. Phosphoserine transaminase (EC 2.6.1.52), encoded by WP_081443640.1.
- H2O + O-Phospho-L-serine -> Phosphate + L-Serine in the cytosol. Phosphoserine phosphatase (L-serine) (EC 3.1.3.3), encoded by WP_008290449.1 or WP_008291476.1 or WP_008291815.1.
- L-Serine + 5,6,7,8-Tetrahydrofolate <-> Glycine + H2O + 5,10-Methylenetetrahydrofolate in the cytosol. Glycine hydroxymethyltransferase, reversible (EC 2.1.2.1), encoded by WP_008291820.1.
- Acetyl-CoA + Glycine <-> L-2-Amino-3-oxobutanoate + Coenzyme A in the cytosol. Glycine C-acetyltransferase (EC 2.3.1.37), no gene assigned.
- L-Serine -> Ammonium + Pyruvate in the cytosol. L-serine deaminase (EC 4.3.1.19), encoded by WP_008291556.1.

Subsystem: Glycine and Serine Metabolism